L-lysine degradation via saccharopine pathway in Pelagerythrobacter marensis

Class: Amino-acid degradation. Proteins placed by automatic annotation (unreviewed entries).

Sub-pathway: glutaryl-CoA from L-lysine
Step 6 of 6: dihydrolipoyllysine-residue succinyltransferase (EC 2.3.1.61). Genes: AM2010_537 (A0A0G3X7Q1)
  N(6)-[(R)-dihydrolipoyl]-L-lysyl-[protein] + succinyl-CoA = N(6)-[(R)-S(8)-succinyldihydrolipoyl]-L-lysyl-[protein] + CoA [RHEA:15213]
